Valine, leucine, and isoleucine metabolism in Fusobacterium nucleatum subsp vincentii 3 1 36A2
Subsystem of AGORA2 Fusobacterium nucleatum subsp vincentii 3 1 36A2, a genome-scale metabolic model of Fusobacterium nucleatum subsp vincentii 3 1 36A2, version 2.01. It holds 11 reactions and 8 genes.

1. acyl-CoA dehydrogenase (Isobutiryl-CoA) (ACOADH2), EC 1.3.8.1
   2 isobutyryl-CoA(4-) + O2 -> 2 2-Methylprop-2-enoyl-CoA + 2 H2O  (cytosol)
   Genes: 68766.4.peg.530 or 68766.4.peg.906 or 68766.4.peg.1883

2. dihydroxy-acid dehydratase (2,3-dihydroxy-3-methylbutanoate) (DHAD1), EC 4.2.1.9
   (R)-2,3-Dihydroxy-3-methylbutanoate -> 3-methyl-2-oxobutanoate + H2O  (cytosol)
   Genes: 469604.7.1358.peg

3. Dihydroxy-acid dehydratase (2,3-dihydroxy-3-methylpentanoate) (DHAD2), EC 4.2.1.9
   (R)-2,3-Dihydroxy-3-methylpentanoate -> 3-methyl-2-oxopentanoate + H2O  (cytosol)
   Genes: 469604.7.1358.peg

4. Isoleucine Transaminase (ILETA), EC 2.6.1.42
   2-Oxoglutarate + L-isoleucine <-> 3-methyl-2-oxopentanoate + L-glutamate  (cytosol)

5. 2-oxoisovalerate dehydrogenase (acylating; 3-methyl-2-oxopentanoate) (OIVD3), EC 1.2.1.25
   3-methyl-2-oxopentanoate + CoA + NAD+ -> 2-methylbutanoyl-CoA(4-) + CO2 + NADH  (cytosol)

6. (S)-2-methylbutanoyl-CoA:oxygen 2,3-oxidoreductase (ACOAD20), EC 1.3.8.1
   2 2-methylbutanoyl-CoA(4-) + O2 -> 2 2-methylcrotonoyl-CoA(4-) + 2 H2O  (cytosol)
   Genes: 68766.4.peg.530 or 68766.4.peg.906 or 68766.4.peg.1883

7. Leucine Transaminase (LEUTA), EC 2.6.1.42, 2.6.1.6, 2.6.1.67
   2-Oxoglutarate + L-leucine <-> 4-methyl-2-oxopentanoate + L-glutamate  (cytosol)

8. 2-oxoisovalerate dehydrogenase (acylating; 4-methyl-2-oxopentaoate) (OIVD1r), EC 1.2.1.25
   4-methyl-2-oxopentanoate + CoA + NAD+ <-> CO2 + Isovaleryl-CoA + NADH  (cytosol)

9. 3 hydroxyisobutyrate dehydrogenase (HIBD), EC 1.1.1.31
   3-hydroxy-2-methylpropanoate + NAD+ -> 2-methyl-3-oxopropanoate + H+ + NADH  (cytosol)
   Genes: 68766.4.peg.1123

10. 2-Methylacetyl-CoA thiolase (MACCOAT), EC 2.3.1.16
   2-methylacetoacetyl-CoA(4-) + CoA -> Acetyl-CoA + Propanoyl-CoA  (cytosol)
   Genes: 68766.4.peg.685

11. 3-oxoacid CoA-transferase (Succinyl-CoA: acetoacetate) (OCOAT1r), EC 2.8.3.5
   Acetoacetate + Succinyl-CoA <-> Acetoacetyl-CoA + Succinate  (cytosol)
   Genes: 68766.4.peg.347 and 68766.4.peg.346

Genes: 68766.4.peg.530, 68766.4.peg.906, 68766.4.peg.1883, 469604.7.1358.peg, 68766.4.peg.1123, 68766.4.peg.685, 68766.4.peg.347, 68766.4.peg.346